Lipid A biosynthesis in Aristophania vespae DM15PD

Genome GCF_022459015.1 (Alphaproteobacteria); 9 of 9 orthologous groups present.

- LpxA, Acyl-[acyl carrier protein]--UDP-N-acetylglucosamine O-acyltransferase (COG1043; EC 2.3.1.129): DM15PD_RS08095 (WP_272915587.1, 286 aa)
  a (3R)-hydroxyacyl-[ACP] + UDP-N-acetyl-alpha-D-glucosamine = a UDP-3-O-[(3R)-3-hydroxyacyl]-N-acetyl-alpha-D-glucosamine + holo-[ACP]
- LpxC, UDP-3-O-acyl-N-acetylglucosamine deacetylase (COG0774; EC 3.5.1.108): DM15PD_RS02065 (WP_160618828.1, 312 aa)
  a UDP-3-O-[(3R)-3-hydroxyacyl]-N-acetyl-alpha-D-glucosamine + H2O = a UDP-3-O-[(3R)-3-hydroxyacyl]-alpha-D-glucosamine + acetate
- LpxD, UDP-3-O-[3-hydroxymyristoyl] glucosamine N-acyltransferase (COG1044; EC 2.3.1.191): DM15PD_RS08085 (WP_272915585.1, 346 aa)
  a UDP-3-O-[(3R)-3-hydroxyacyl]-alpha-D-glucosamine + a (3R)-hydroxyacyl-[ACP] = a UDP-2-N,3-O-bis[(3R)-3-hydroxyacyl]-alpha-D-glucosamine + holo-[ACP] + H(+)
- LpxB, Lipid A disaccharide synthetase (COG0763; EC 2.4.1.182): DM15PD_RS02435 (WP_272915940.1, 400 aa)
  a lipid X + a UDP-2-N,3-O-bis[(3R)-3-hydroxyacyl]-alpha-D-glucosamine = a lipid A disaccharide + UDP + H(+)
- LpxK, Tetraacyldisaccharide-1-P 4'-kinase (Lipid A 4'-kinase) (COG1663; EC 2.7.1.130): DM15PD_RS01335 (WP_272915843.1, 328 aa)
  a lipid A disaccharide + ATP = a lipid IVA + ADP + H(+)
- KdsA, 3-deoxy-D-manno-octulosonic acid (KDO) 8-phosphate synthase (COG2877; EC 2.5.1.55): DM15PD_RS08880 (WP_272915659.1, 274 aa)
  D-arabinose 5-phosphate + phosphoenolpyruvate + H2O = 3-deoxy-alpha-D-manno-2-octulosonate-8-phosphate + phosphate
- KdsB, CMP-2-keto-3-deoxyoctulosonic acid synthetase (COG1212; EC 2.7.7.38): DM15PD_RS08750 (WP_272915648.1, 246 aa)
  3-deoxy-alpha-D-manno-oct-2-ulosonate + CTP = CMP-3-deoxy-beta-D-manno-octulosonate + diphosphate
- KdtA, 3-deoxy-D-manno-octulosonic-acid transferase (COG1519; EC 2.4.99.12;EC 2.4.99.13): DM15PD_RS01330 (WP_272915842.1, 426 aa)
  a lipid IVA + CMP-3-deoxy-beta-D-manno-octulosonate = an alpha-Kdo-(2->6)-lipid IVA + CMP + H(+); an alpha-Kdo-(2->6)-lipid IVA + CMP-3-deoxy-beta-D-manno-octulosonate = an alpha-Kdo-(2->4)-alpha-Kdo-(2->6)-lipid IVA + CMP + H(+)
- LpxP, Palmitoleoyl-ACP: Kdo2-lipid-IV acyltransferase (COG1560; EC 2.3.1.242): DM15PD_RS01340 (WP_160618714.1, 313 aa)
  (9Z)-hexadecenoyl-[ACP] + alpha-Kdo-(2->4)-alpha-Kdo-(2->6)-lipid IVA (E. coli) = (9Z)-hexadecenoyl-(Kdo)2-lipid IVA (E. coli) + holo-[ACP]
